CDP-diacylglycerol biosynthesis in Nostoc commune NIES-4072

Class: Phospholipid metabolism. Proteins placed by automatic annotation (unreviewed entries).

Sub-pathway: CDP-diacylglycerol from sn-glycerol 3-phosphate
Step 3 of 3: phosphatidate cytidylyltransferase (EC 2.7.7.41). Genes: NIES4072_38910 (A0A2R5FN69)
  a 1,2-diacyl-sn-glycero-3-phosphate + CTP + H(+) = a CDP-1,2-diacyl-sn-glycerol + diphosphate [RHEA:16229]
